Coenzymes and prosthetic groups in Trichococcus collinsii
Subsystem of EMBL GEMs Trichococcus collinsii, a genome-scale metabolic model of Trichococcus collinsii. It holds 4 reactions and 3 genes.
The model file names no subsystems; reactions are grouped by the subsystem or pathway that their identifiers have in BiGG, VMH, KEGG or MetaCyc, so a group may be only a fragment of its pathway.

reaction | equation | compartment | EC | gene rule | PMID
BTS_1: Biotin synthase | Dethiobiotin + 2 Sulfur => Biotin + H+ + Hydrogen sulfide | cytosol | 2.8.1.6 | WP_086986043.1 | -
UPP3MT_2: Uroporphyrinogen methyltransferase | 2 S-Adenosyl-L-methionine + Uroporphyrinogen III => 2 S-Adenosyl-L-homocysteine + 2 H+ + Dihydrosirohydrochlorin | cytosol | 2.1.1.107 | WP_086984813.1 | -
SHCHD2_1: Sirohydrochlorin dehydrogenase  NAD | NAD+ + Dihydrosirohydrochlorin => H+ + NADH + Sirohydrochlorin | cytosol | 1.3.1.76 | - | -
SHCHF_2: Sirohydrochlorin ferrochetalase | Fe2+ + Sirohydrochlorin => 2 H+ + Siroheme | cytosol | 4.99.1.4 | WP_086984805.1 | -